Pathway: Methane metabolism - Jeotgalibaca porci
KEGG pathway jpo00680
Organism: Jeotgalibaca porci (Prokaryotes > Bacteria > Bacilli > Jeotgalibaca)
The steps and any description are KEGG's general ones. This genome's genes are matched to them by orthology.
Class: Metabolism > Energy metabolism

Methane is metabolized principally by methanotrophs and methanogens in the global carbon cycle. Methanotrophs consume methane as the only source of carbon, while methanogens produce methane as a metabolic byproduct. Methylotrophs, which are microorganisms that can obtain energy for growth by oxidizing one-carbon compounds, such as methanol and methane, are situated between methanotrophs and methanogens. Methanogens can obtain energy for growth by converting a limited number of substrates to methane under anaerobic conditions. Three types of methanogenic pathways are known: CO2 to methane, methanol to methane, and acetate to methane. Methanogens use 2-mercaptoethanesulfonate (CoM; coenzyme M) as the terminal methyl carrier in methanogenesis and have four enzymes for CoM biosynthesis. Coenzyme B-Coenzyme M heterodisulfide reductase (Hdr), requiring for the final reaction steps of methanogenic pathway, is divided into two types: cytoplasmic HdrABC in most methanogens and membrane-bound HdrED in Methanosarcina species. In methanotrophs and methyltrophs methane is oxidized to form formaldehyde, which is at the diverging point for further oxidation to CO2 for energy source and assimilation for biosynthesis. There are three pathways that convert formaldehyde to C2 or C3 compounds: serine pathway, ribulose monophosphate pathway, and xylulose monophosphate pathway. The first two pathways are found in prokaryotes and the third is found in yeast. As a special case of methylotrophs, various amines can be used as carbon sources in trimethylamine metabolism.

[Reactions]
* Glycine => L-Serine. 5,10-Methylenetetrahydrofolate + Glycine + H2O <=> Tetrahydrofolate + L-Serine (R00945, EC 2.1.2.1). Catalysed by glycine hydroxymethyltransferase: G7058_01915.
* 2-Phospho-D-glycerate <=> Phosphoenolpyruvate. 2-Phospho-D-glycerate <=> Phosphoenolpyruvate + H2O (R00658, EC 4.2.1.11). Catalysed by enolase 1/2/3: eno (G7058_01810).
* Acetate <=> Acetyl phosphate. ATP + Acetate <=> ADP + Acetyl phosphate (R00315, EC 2.7.2.1). Catalysed by acetate kinase: G7058_02540.
* Acetyl phosphate <=> Acetyl-CoA. Acetyl-CoA + Orthophosphate <=> CoA + Acetyl phosphate (R00230, EC 2.3.1.8). Catalysed by phosphate acetyltransferase: pta (G7058_09905).
* D-Fructose 1,6-bisphosphate => D-Fructose 6-phosphate. D-Fructose 1,6-bisphosphate + H2O <=> D-Fructose 6-phosphate + Orthophosphate (R00762, EC 3.1.3.11). Catalysed by fructose-1,6-bisphosphatase III: G7058_01770.
* D-Fructose 6-phosphate => D-Fructose 1,6-bisphosphate. ATP + D-Fructose 6-phosphate <=> ADP + D-Fructose 1,6-bisphosphate (R00756, EC 2.7.1.11). Catalysed by 6-phosphofructokinase 1: pfkA (G7058_11005).
* 3-Phospho-D-glycerate => 3-Phosphonooxypyruvate. 3-Phospho-D-glycerate + NAD+ <=> 3-Phosphonooxypyruvate + NADH + H+ (R01513, EC 1.1.1.95). Catalysed by D-3-phosphoglycerate dehydrogenase / 2-oxoglutarate reductase: G7058_01800.
* L-Serine => 5,10-Methylenetetrahydromethanopterin. L-Serine + 5,6,7,8-Tetrahydromethanopterin <=> 5,10-Methylenetetrahydromethanopterin + Glycine + H2O (R09099, EC 2.1.2.1). Catalysed by glycine hydroxymethyltransferase: G7058_01915.
* 2-Phospho-D-glycerate <=> 3-Phospho-D-glycerate (R01518, EC 5.4.2.12). Catalysed by 2,3-bisphosphoglycerate-independent phosphoglycerate mutase: G7058_01815.

[Compounds on the reference map, across all species]
CO2; Pyruvate; Acetyl-CoA; Acetate; Oxaloacetate; Glycine; Glyoxylate; Formate; L-Serine; Formaldehyde; Phosphoenolpyruvate; L-Tyrosine; D-Fructose 6-phosphate; Tetrahydrofolate; Glycerone phosphate; D-Glyceraldehyde 3-phosphate; Methanol; 5,10-Methylenetetrahydrofolate; (S)-Malate; Hydroxypyruvate; Glycerone; 3-Phospho-D-glycerate; D-Ribulose 5-phosphate; Methylamine; Acetyl phosphate; D-Xylulose 5-phosphate; CO; D-Glycerate; 2-Oxoadipate; D-Fructose 1,6-bisphosphate; Tyramine; Dimethylamine; Trimethylamine; Sulfoacetaldehyde; 2-Phospho-D-glycerate; Methanofuran; Coenzyme F420; Formylmethanofuran; O-Phospho-L-serine; S-Formylglutathione; N-Methyl-L-glutamate; Reduced coenzyme F420; Trimethylamine N-oxide; 5,6,7,8-Tetrahydromethanopterin; 5-Formyl-5,6,7,8-tetrahydromethanopterin; Methane; 3-Phosphonooxypyruvate; Coenzyme M; 2-(Methylthio)ethanesulfonate; 5,10-Methenyltetrahydromethanopterin; L-Malyl-CoA; 5,10-Methylenetetrahydromethanopterin; 5-Methyl-5,6,7,8-tetrahydromethanopterin; Coenzyme B; 5-Amino-6-(1-D-ribitylamino)uracil; Coenzyme M 7-mercaptoheptanoylthreonine-phosphate heterodisulfide; 3-Sulfopyruvate; D-arabino-Hex-3-ulose 6-phosphate; (2R)-O-Phospho-3-sulfolactate; (2R)-3-Sulfolactate; S-(Hydroxymethyl)glutathione; (R)-(Homo)2-citrate; 2-Oxopimelate; 2-Oxosuberate; 7-Oxoheptanoic acid; 7-Mercaptoheptanoic acid; 7-Mercaptoheptanoylthreonine; (-)-threo-Iso(homo)2-citrate; (R)-(Homo)3-citrate; (-)-threo-Iso(homo)3-citrate; 5-Methyl-H4SPT; Tetrahydrosarcinapterin; Coenzyme F420-3; Coenzyme F420-1; Coenzyme F420-0; 7,8-Didemethyl-8-hydroxy-5-deazariboflavin; (2S)-Lactyl-2-diphospho-5'-guanosine; (2S)-2-Phospholactate; cis-(Homo)2-aconitate; cis-(Homo)3-aconitate; gamma-Glutamyltyramine; (5-Formylfuran-3-yl)methyl phosphate; [5-(Aminomethyl)furan-3-yl]methyl phosphate; [5-(Aminomethyl)furan-3-yl]methyl diphosphate; (4-{4-[2-(gamma-L-Glutamylamino)ethyl]phenoxymethyl}furan-2-yl)methanamine; 5-Amino-5-(4-hydroxybenzyl)-6-(D-ribitylimino)-5,6-dihydrouracil; Dehydro coenzyme F420-0; Enolpyruvoyl-2-diphospho-5'-guanosine

[Related pathways]
* Glycolysis / Gluconeogenesis; Pentose phosphate pathway; Glycine, serine and threonine metabolism; Lysine biosynthesis; Glyoxylate and dicarboxylate metabolism; Other carbon fixation pathways; Riboflavin metabolism; Folate biosynthesis; Nitrogen metabolism; Sulfur metabolism
